Gut microbiome atlas model msp_0418: Citrate cycle (TCA cycle)
Organism: unclassified Gemmiger (metagenomic species pangenome msp_0418)
9 reactions.
The model file names no subsystems; reactions are grouped by the subsystem or pathway that their identifiers have in BiGG, VMH, KEGG or MetaCyc, so a group may be only a fragment of its pathway.

reaction | equation | compartment | EC | gene rule | PMID
Oxalosuccinate:NADP+ oxidoreductase (decarboxylating) | H+ + Oxalosuccinate → CO2 + 2-Oxoglutarate | cytosol | 1.1.1.42 | - | -
Pyruvate:carbon-dioxide ligase (ADP-forming) | ATP + Pyruvate + H2CO3 ⇌ ADP + Phosphate + Oxaloacetate + H+ | cytosol | 6.4.1.1 | - | -
Citrate oxaloacetate-lyase ((pro-3S)-CH2COO- -> acetyl-CoA) | H2O + Acetyl-CoA + Oxaloacetate → CoA + H+ + Citrate | cytosol | 2.3.3.1, 2.3.3.3, 4.1.3.7 | - | -
citrate hydro-lyase | Citrate ⇌ H2O + cis-Aconitate | cytosol | 4.2.1.3, 4.2.1.4 | - | -
isocitrate hydro-lyase | Isocitrate ⇌ H2O + cis-Aconitate | cytosol | 4.2.1.3 | - | -
(S)-Malate hydro-lyase | L-Malate ⇌ H2O + Fumarate | cytosol | 4.2.1.2 | - | -
Succinate:ubiquinone oxidoreductase | Succinate + Q ⇌ Fumarate + QH2 | cytosol | 1.3.5.1 | - | -
Isocitrate:NADP+ oxidoreductase (decarboxylating) | NADPH + H+ + Oxalosuccinate → NADP + Isocitrate | cytosol | 1.1.1.42 | - | -
Isocitrate:NAD+ oxidoreductase (decarboxylating) | NAD + Isocitrate → NADH + CO2 + 2-Oxoglutarate | cytosol | 1.1.1.41, 1.1.1.286 | - | -